One subsystem of AGORA2 Metakosakonia massiliensis JC163, a genome-scale metabolic model of Metakosakonia massiliensis JC163, version 2.01: 190 reactions and 28 genes (part 2 of 2).
Reactions are grouped by the subsystem they have in other AGORA2 strains.

98. anteisoheptadecanoyl-glycerol-3-phosphate O-acyltransferase, EC 2.3.1.15
   fa12coa,Anteiso-C17:0 CoA Anteisoheptadecanoyl-CoA + Glycerol 3-phosphate → 1-anteisoheptadecanoyl-sn-glycerol 3-phosphate (14-methyl-hexadecanoyl, anteiso-C17) + CoA  (cytoplasm)
   Genes: Metakosakonia_massiliensis_JC163.RAST.CDS.3013 or (Metakosakonia_massiliensis_JC163.RAST.CDS.1587 and unknown gene)

99. anteisoheptadecanoyl-1-acylglycerol-3-phosphate O-acyltransferase, EC 2.3.1.51
   1-anteisoheptadecanoyl-sn-glycerol 3-phosphate (14-methyl-hexadecanoyl, anteiso-C17) + fa12coa,Anteiso-C17:0 CoA Anteisoheptadecanoyl-CoA → CoA + 1,2-dianteisoheptadecanoyl-sn-glycerol 3-phosphate (14-methyl-hexadecanoyl, anteiso-C17)  (cytoplasm)
   Genes: Metakosakonia_massiliensis_JC163.RAST.CDS.2443

100. anteisoheptadecanoyl-phosphatidate cytidylyltransferase, EC 2.7.7.41
   CTP + H+ + 1,2-dianteisoheptadecanoyl-sn-glycerol 3-phosphate (14-methyl-hexadecanoyl, anteiso-C17) → CDP-1,2-dianteisoheptadecanoylglycerol (14-methyl-hexadecanoyl, anteiso-C17) + Diphosphate  (cytoplasm)
   Genes: Metakosakonia_massiliensis_JC163.RAST.CDS.3602 or Metakosakonia_massiliensis_JC163.RAST.CDS.1050

101. anteisoheptadecanoyl-CDPdiacylglycerolsn-glycerol-3-phosphate 3-phosphatidyltransferase, EC 2.7.8.5
   CDP-1,2-dianteisoheptadecanoylglycerol (14-methyl-hexadecanoyl, anteiso-C17) + Glycerol 3-phosphate → CMP + H+ + Phosphatidylglycerophosphate (14-methyl-hexadecanoyl, anteiso-C17)  (cytoplasm)
   Genes: Metakosakonia_massiliensis_JC163.RAST.CDS.1049 or Metakosakonia_massiliensis_JC163.RAST.CDS.707

102. anteisoheptadecanoyl-Phosphatidylglycerophosphate phosphohydrolase, EC 3.1.3.27
   H2O + Phosphatidylglycerophosphate (14-methyl-hexadecanoyl, anteiso-C17) → Phosphatidylglycerol (14-methyl-hexadecanoyl, anteiso-C17) + phosphate  (cytoplasm)
   Genes: Metakosakonia_massiliensis_JC163.RAST.CDS.4395 or Metakosakonia_massiliensis_JC163.RAST.CDS.995

103. anteisoheptadecanoyl-CDPdiacylglycerol-serine O-phosphatidyltransferase, EC 2.7.8.8
   CDP-1,2-dianteisoheptadecanoylglycerol (14-methyl-hexadecanoyl, anteiso-C17) + L-serine → CMP + H+ + Phosphatidylserine (14-methyl-hexadecanoyl, anteiso-C17)  (cytoplasm)
   Genes: Metakosakonia_massiliensis_JC163.RAST.CDS.4

104. anteisoheptadecanoyl-phosphatidylserine decarboxylase, EC 4.1.1.65
   H+ + Phosphatidylserine (14-methyl-hexadecanoyl, anteiso-C17) → CO2 + Phosphatidylethanolamine (14-methyl-hexadecanoyl, anteiso-C17)  (cytoplasm)
   Genes: Metakosakonia_massiliensis_JC163.RAST.CDS.3112 or Metakosakonia_massiliensis_JC163.RAST.CDS.3111

105. isotetradecanoyl-glycerol-3-phosphate O-acyltransferase, EC 2.3.1.15
   Glycerol 3-phosphate + H+ + fa1coa,Iso-C14:0 CoA Isotetradecanoyl-CoA → 1-isotetradecanoyl-sn-glycerol 3-phosphate (12-methyl-tridecanoyl, iso-C14) + CoA  (cytoplasm)
   Genes: Metakosakonia_massiliensis_JC163.RAST.CDS.3013 or (unknown gene and Metakosakonia_massiliensis_JC163.RAST.CDS.1587)

106. isotetradecanoyl-1-acylglycerol-3-phosphate O-acyltransferase, EC 2.3.1.51
   1-isotetradecanoyl-sn-glycerol 3-phosphate (12-methyl-tridecanoyl, iso-C14) + fa1coa,Iso-C14:0 CoA Isotetradecanoyl-CoA → CoA + H+ + 1,2-diisotetradecanoyl-sn-glycerol 3-phosphate (12-methyl-tridecanoyl, iso-C14)  (cytoplasm)
   Genes: Metakosakonia_massiliensis_JC163.RAST.CDS.2443

107. isotetradecanoyl-phosphatidate cytidylyltransferase, EC 2.7.7.41
   CTP + H+ + 1,2-diisotetradecanoyl-sn-glycerol 3-phosphate (12-methyl-tridecanoyl, iso-C14) → CDP-1,2-diisotetradecanoylglycerol (12-methyl-tridecanoyl, iso-C14) + Diphosphate  (cytoplasm)
   Genes: Metakosakonia_massiliensis_JC163.RAST.CDS.3602 or Metakosakonia_massiliensis_JC163.RAST.CDS.1050

108. isotetradecanoyl-CDPdiacylglycerolsn-glycerol-3-phosphate 3-phosphatidyltransferase, EC 2.7.8.5
   CDP-1,2-diisotetradecanoylglycerol (12-methyl-tridecanoyl, iso-C14) + Glycerol 3-phosphate → CMP + H+ + Phosphatidylglycerophosphate (12-methyltridecanoyl, iso-C14)  (cytoplasm)
   Genes: Metakosakonia_massiliensis_JC163.RAST.CDS.707 or Metakosakonia_massiliensis_JC163.RAST.CDS.1049

109. isotetradecanoyl-Phosphatidylglycerophosphate phosphohydrolase, EC 3.1.3.27
   H2O + Phosphatidylglycerophosphate (12-methyltridecanoyl, iso-C14) → Phosphatidylglycerol (12-methyltridecanoyl, iso-C14) + phosphate  (cytoplasm)
   Genes: Metakosakonia_massiliensis_JC163.RAST.CDS.4395 or Metakosakonia_massiliensis_JC163.RAST.CDS.995

110. isotetradecanoyl-CDPdiacylglycerol-serine O-phosphatidyltransferase, EC 2.7.8.8
   CDP-1,2-diisotetradecanoylglycerol (12-methyl-tridecanoyl, iso-C14) + L-serine → CMP + H+ + Phosphatidylserine (12-methyl-tridecanoyl, iso-C14)  (cytoplasm)
   Genes: Metakosakonia_massiliensis_JC163.RAST.CDS.4

111. isotetradecanoyl-phosphatidylserine decarboxylase, EC 4.1.1.65
   H+ + Phosphatidylserine (12-methyl-tridecanoyl, iso-C14) → CO2 + Phosphatidylethanolamine (12-methyl-tridecanoyl, iso-C14)  (cytoplasm)
   Genes: Metakosakonia_massiliensis_JC163.RAST.CDS.3112 or Metakosakonia_massiliensis_JC163.RAST.CDS.3111

112. isopentadecanoyl-glycerol-3-phosphate O-acyltransferase, EC 2.3.1.15
   Glycerol 3-phosphate + H+ + fa3coa,Iso-C15:0 CoA Isopentadecanoyl-CoA → 1-isopentadecanoyl-sn-glycerol 3-phosphate (13-methyl-tetradecanoyl, iso-C15) + CoA  (cytoplasm)
   Genes: Metakosakonia_massiliensis_JC163.RAST.CDS.3013 or (Metakosakonia_massiliensis_JC163.RAST.CDS.1587 and unknown gene)

113. isopentadecanoyl-1-acylglycerol-3-phosphate O-acyltransferase, EC 2.3.1.51
   1-isopentadecanoyl-sn-glycerol 3-phosphate (13-methyl-tetradecanoyl, iso-C15) + fa3coa,Iso-C15:0 CoA Isopentadecanoyl-CoA → CoA + H+ + 1,2-diisopentadecanoyl-sn-glycerol 3-phosphate (13-methyl-tetradecanoyl, iso-C15)  (cytoplasm)
   Genes: Metakosakonia_massiliensis_JC163.RAST.CDS.2443

114. isopentadecanoyl-phosphatidate cytidylyltransferase, EC 2.7.7.41
   CTP + H+ + 1,2-diisopentadecanoyl-sn-glycerol 3-phosphate (13-methyl-tetradecanoyl, iso-C15) → CDP-1,2-diisopentadecanoylglycerol (13-methyl-tetradecanoyl, iso-C15) + Diphosphate  (cytoplasm)
   Genes: Metakosakonia_massiliensis_JC163.RAST.CDS.3602 or Metakosakonia_massiliensis_JC163.RAST.CDS.1050

115. isopentadecanoyl-CDPdiacylglycerolsn-glycerol-3-phosphate 3-phosphatidyltransferase, EC 2.7.8.5
   CDP-1,2-diisopentadecanoylglycerol (13-methyl-tetradecanoyl, iso-C15) + Glycerol 3-phosphate → CMP + H+ + Phosphatidylglycerophosphate (13-methyltetradecanoyl, iso-C15)  (cytoplasm)
   Genes: Metakosakonia_massiliensis_JC163.RAST.CDS.707 or Metakosakonia_massiliensis_JC163.RAST.CDS.1049

116. isopentadecanoyl-Phosphatidylglycerophosphate phosphohydrolase, EC 3.1.3.27
   H2O + Phosphatidylglycerophosphate (13-methyltetradecanoyl, iso-C15) → Phosphatidylglycerol (13-methyltetradecanoyl, iso-C15) + phosphate  (cytoplasm)
   Genes: Metakosakonia_massiliensis_JC163.RAST.CDS.4395 or Metakosakonia_massiliensis_JC163.RAST.CDS.995

117. isopentadecanoyl-CDPdiacylglycerol-serine O-phosphatidyltransferase, EC 2.7.8.8
   CDP-1,2-diisopentadecanoylglycerol (13-methyl-tetradecanoyl, iso-C15) + L-serine → CMP + H+ + Phosphatidylserine (13-methyl-tetradecanoyl, iso-C15)  (cytoplasm)
   Genes: Metakosakonia_massiliensis_JC163.RAST.CDS.4

118. isopentadecanoyl-phosphatidylserine decarboxylase, EC 4.1.1.65
   H+ + Phosphatidylserine (13-methyl-tetradecanoyl, iso-C15) → CO2 + Phosphatidylethanolamine (13-methyl-tetradecanoyl, iso-C15)  (cytoplasm)
   Genes: Metakosakonia_massiliensis_JC163.RAST.CDS.3111 or Metakosakonia_massiliensis_JC163.RAST.CDS.3112

119. isohexadecanoyl-glycerol-3-phosphate O-acyltransferase, EC 2.3.1.15
   Glycerol 3-phosphate + H+ + fa6coa,Iso-C16:0 CoA Isohexadecanoyl-CoA → 1-isohexadecanoyl-sn-glycerol 3-phosphate (14-methyl-pentadecanoyl, iso-C16) + CoA  (cytoplasm)
   Genes: Metakosakonia_massiliensis_JC163.RAST.CDS.3013 or (Metakosakonia_massiliensis_JC163.RAST.CDS.1587 and unknown gene)

120. isohexadecanoyl-1-acylglycerol-3-phosphate O-acyltransferase, EC 2.3.1.51
   1-isohexadecanoyl-sn-glycerol 3-phosphate (14-methyl-pentadecanoyl, iso-C16) + fa6coa,Iso-C16:0 CoA Isohexadecanoyl-CoA → CoA + H+ + 1,2-diisohexadecanoyl-sn-glycerol 3-phosphate (14-methyl-pentadecanoyl, iso-C16)  (cytoplasm)
   Genes: Metakosakonia_massiliensis_JC163.RAST.CDS.2443

121. isohexadecanoyl-phosphatidate cytidylyltransferase, EC 2.7.7.41
   CTP + H+ + 1,2-diisohexadecanoyl-sn-glycerol 3-phosphate (14-methyl-pentadecanoyl, iso-C16) → CDP-1,2-diisohexadecanoylglycerol (14-methyl-pentadecanoyl, iso-C16) + Diphosphate  (cytoplasm)
   Genes: Metakosakonia_massiliensis_JC163.RAST.CDS.1050 or Metakosakonia_massiliensis_JC163.RAST.CDS.3602

122. isohexadecanoyl-CDPdiacylglycerolsn-glycerol-3-phosphate 3-phosphatidyltransferase, EC 2.7.8.5
   CDP-1,2-diisohexadecanoylglycerol (14-methyl-pentadecanoyl, iso-C16) + Glycerol 3-phosphate → CMP + H+ + Phosphatidylglycerophosphate (14-methylpentadecanoyl, iso-C16)  (cytoplasm)
   Genes: Metakosakonia_massiliensis_JC163.RAST.CDS.1049 or Metakosakonia_massiliensis_JC163.RAST.CDS.707

123. isohexadecanoyl-Phosphatidylglycerophosphate phosphohydrolase, EC 3.1.3.27
   H2O + Phosphatidylglycerophosphate (14-methylpentadecanoyl, iso-C16) → Phosphatidylglycerol (14-methylpentadecanoyl, iso-C16) + phosphate  (cytoplasm)
   Genes: Metakosakonia_massiliensis_JC163.RAST.CDS.4395 or Metakosakonia_massiliensis_JC163.RAST.CDS.995

124. isohexadecanoyl-CDPdiacylglycerol-serine O-phosphatidyltransferase, EC 2.7.8.8
   CDP-1,2-diisohexadecanoylglycerol (14-methyl-pentadecanoyl, iso-C16) + L-serine → CMP + H+ + Phosphatidylserine (14-methyl-pentadecanoyl, iso-C16)  (cytoplasm)
   Genes: Metakosakonia_massiliensis_JC163.RAST.CDS.4

125. isohexadecanoyl-phosphatidylserine decarboxylase, EC 4.1.1.65
   H+ + Phosphatidylserine (14-methyl-pentadecanoyl, iso-C16) → CO2 + Phosphatidylethanolamine (14-methyl-pentadecanoyl, iso-C16)  (cytoplasm)
   Genes: Metakosakonia_massiliensis_JC163.RAST.CDS.3112 or Metakosakonia_massiliensis_JC163.RAST.CDS.3111

126. isoheptadecanoyl-glycerol-3-phosphate O-acyltransferase, EC 2.3.1.15
   Glycerol 3-phosphate + fa11coa, Iso-C17:0 CoA Isoheptadecanoyl-CoA → 1-isoheptadecanoyl-sn-glycerol 3-phosphate (15-methyl-hexadecanoyl, iso-C17) + CoA  (cytoplasm)
   Genes: Metakosakonia_massiliensis_JC163.RAST.CDS.3013 or (unknown gene and Metakosakonia_massiliensis_JC163.RAST.CDS.1587)

127. isoheptadecanoyl-1-acylglycerol-3-phosphate O-acyltransferase, EC 2.3.1.51
   1-isoheptadecanoyl-sn-glycerol 3-phosphate (15-methyl-hexadecanoyl, iso-C17) + fa11coa, Iso-C17:0 CoA Isoheptadecanoyl-CoA → CoA + 1,2-diisoheptadecanoyl-sn-glycerol 3-phosphate (15-methyl-hexadecanoyl, iso-C17)  (cytoplasm)
   Genes: Metakosakonia_massiliensis_JC163.RAST.CDS.2443

128. isoheptadecanoyl-phosphatidate cytidylyltransferase, EC 2.7.7.41
   CTP + H+ + 1,2-diisoheptadecanoyl-sn-glycerol 3-phosphate (15-methyl-hexadecanoyl, iso-C17) → CDP-1,2-diisoheptadecanoylglycerol (15-methyl-hexadecanoyl, iso-C17) + Diphosphate  (cytoplasm)
   Genes: Metakosakonia_massiliensis_JC163.RAST.CDS.3602 or Metakosakonia_massiliensis_JC163.RAST.CDS.1050

129. isoheptadecanoyl-CDPdiacylglycerolsn-glycerol-3-phosphate 3-phosphatidyltransferase, EC 2.7.8.5
   CDP-1,2-diisoheptadecanoylglycerol (15-methyl-hexadecanoyl, iso-C17) + Glycerol 3-phosphate → CMP + H+ + Phosphatidylglycerophosphate (15-methyl-hexadecanoyl, iso-C17)  (cytoplasm)
   Genes: Metakosakonia_massiliensis_JC163.RAST.CDS.1049 or Metakosakonia_massiliensis_JC163.RAST.CDS.707

130. isoheptadecanoyl-Phosphatidylglycerophosphate phosphohydrolase, EC 3.1.3.27
   H2O + Phosphatidylglycerophosphate (15-methyl-hexadecanoyl, iso-C17) → Phosphatidylglycerol (15-methyl-hexadecanoyl, iso-C17) + phosphate  (cytoplasm)
   Genes: Metakosakonia_massiliensis_JC163.RAST.CDS.4395 or Metakosakonia_massiliensis_JC163.RAST.CDS.995

131. isoheptadecanoyl-CDPdiacylglycerol-serine O-phosphatidyltransferase, EC 2.7.8.8
   CDP-1,2-diisoheptadecanoylglycerol (15-methyl-hexadecanoyl, iso-C17) + L-serine → CMP + H+ + Phosphatidylserine (15-methyl-hexadecanoyl, iso-C17)  (cytoplasm)
   Genes: Metakosakonia_massiliensis_JC163.RAST.CDS.4

132. isoheptadecanoyl-phosphatidylserine decarboxylase, EC 4.1.1.65
   H+ + Phosphatidylserine (15-methyl-hexadecanoyl, iso-C17) → CO2 + Phosphatidylethanolamine (15-methyl-hexadecanoyl, iso-C17)  (cytoplasm)
   Genes: Metakosakonia_massiliensis_JC163.RAST.CDS.3111 or Metakosakonia_massiliensis_JC163.RAST.CDS.3112

133. glycerol-3-phosphate dehydrogenase (NADP), EC 1.1.1.94
   Glycerol 3-phosphate + NADP+ → Dihydroxyacetone phosphate + H+ + NADPH  (cytoplasm)
   Genes: Metakosakonia_massiliensis_JC163.RAST.CDS.3707

134. glycerol-3-phosphate dehydrogenase (ubiquinone-8), EC 1.1.99.5
   Glycerol 3-phosphate + Ubiquinone-8 → Dihydroxyacetone phosphate + Ubiquinol-8  (cytoplasm)
   Genes: Metakosakonia_massiliensis_JC163.RAST.CDS.4040

135. glycerol-3-phosphate dehydrogenase (menaquinone-8), EC 1.1.99.5
   Glycerol 3-phosphate + Menaquinone 8 → Dihydroxyacetone phosphate + Menaquinol 8  (cytoplasm)
   Genes: Metakosakonia_massiliensis_JC163.RAST.CDS.4040

136. glycerol-3-phosphate dehydrogenase (demethylmenaquinone-8), EC 1.1.99.5
   2-Demethylmenaquinone 8 + Glycerol 3-phosphate → 2-Demethylmenaquinol 8 + Dihydroxyacetone phosphate  (cytoplasm)
   Genes: Metakosakonia_massiliensis_JC163.RAST.CDS.4040

137. glycerol 3 phosphate dehydrogenase FAD irreversible
   FAD + Glycerol 3-phosphate → Dihydroxyacetone phosphate + FADH2  (cytoplasm)
   Genes: Metakosakonia_massiliensis_JC163.RAST.CDS.4040

138. Phosphatidylserine syntase (n-C14:0), EC 2.7.8.8
   CDP-1,2-ditetradecanoylglycerol + L-serine → CMP + H+ + phosphatidylserine (ditetradecanoyl, n-C14:0)  (cytoplasm)
   Genes: Metakosakonia_massiliensis_JC163.RAST.CDS.4

139. Phosphatidylserine decarboxylase (n-C14:0), EC 4.1.1.65
   H+ + phosphatidylserine (ditetradecanoyl, n-C14:0) → CO2 + phosphatidylethanolamine (ditetradecanoyl, n-C14:0)  (cytoplasm)
   Genes: Metakosakonia_massiliensis_JC163.RAST.CDS.3111 or Metakosakonia_massiliensis_JC163.RAST.CDS.3112

140. diacylglycerol kinase (n-C12:0), EC 2.7.1.107
   1,2-Diacyl-sn-glycerol (didodecanoyl, n-C12:0) + ATP → ADP + H+ + 1,2-didodecanoyl-sn-glycerol 3-phosphate  (cytoplasm)
   Genes: Metakosakonia_massiliensis_JC163.RAST.CDS.3014

141. diacylglycerol kinase (n-C14:0), EC 2.7.1.107
   1,2-Diacyl-sn-glycerol (ditetradecanoyl, n-C14:0) + ATP → ADP + H+ + 1,2-ditetradecanoyl-sn-glycerol 3-phosphate  (cytoplasm)
   Genes: Metakosakonia_massiliensis_JC163.RAST.CDS.3014

142. diacylglycerol kinase (n-C14:1), EC 2.7.1.107
   1,2-Diacyl-sn-glycerol (ditetradec-7-enoyl, n-C14:1) + ATP → ADP + H+ + 1,2-ditetradec-7-enoyl-sn-glycerol 3-phosphate  (cytoplasm)
   Genes: Metakosakonia_massiliensis_JC163.RAST.CDS.3014

143. diacylglycerol kinase (n-C16:0), EC 2.7.1.107
   1,2-Diacyl-sn-glycerol (dihexadecanoyl, n-C16:0) + ATP → ADP + H+ + 1,2-dihexadecanoyl-sn-glycerol 3-phosphate  (cytoplasm)
   Genes: Metakosakonia_massiliensis_JC163.RAST.CDS.3014

144. diacylglycerol kinase (n-C16:1), EC 2.7.1.107
   1,2-Diacyl-sn-glycerol (dihexadec-9-enoyl, n-C16:1) + ATP → ADP + H+ + 1,2-dihexadec-9-enoyl-sn-glycerol 3-phosphate  (cytoplasm)
   Genes: Metakosakonia_massiliensis_JC163.RAST.CDS.3014

145. diacylglycerol kinase (n-C18:0), EC 2.7.1.107
   1,2-Diacyl-sn-glycerol (dioctadecanoyl, n-C18:0) + ATP → ADP + H+ + 1,2-dioctadecanoyl-sn-glycerol 3-phosphate  (cytoplasm)
   Genes: Metakosakonia_massiliensis_JC163.RAST.CDS.3014

146. diacylglycerol kinase (n-C18:1), EC 2.7.1.107
   1,2-Diacyl-sn-glycerol (dioctadec-11-enoyl, n-C18:1) + ATP → ADP + H+ + 1,2-dioctadec-11-enoyl-sn-glycerol 3-phosphate  (cytoplasm)
   Genes: Metakosakonia_massiliensis_JC163.RAST.CDS.3014

147. Glycerophosphodiester Phosphodiesterase (Glycerophosphocholine), EC 3.1.4.2, 3.1.4.46
   sn-Glycero-3-phosphocholine + H2O → Choline + Glycerol 3-phosphate + H+  (cytoplasm)
   Genes: Metakosakonia_massiliensis_JC163.RAST.CDS.4023

148. anteisoheptadecanoyl-Diacylglycerol kinase, EC 2.7.1.107
   1,2-Dianteisoheptadecanoyl-sn-glycerol + ATP → ADP + H+ + 1,2-dianteisoheptadecanoyl-sn-glycerol 3-phosphate (14-methyl-hexadecanoyl, anteiso-C17)  (cytoplasm)
   Genes: Metakosakonia_massiliensis_JC163.RAST.CDS.3014

149. anteisopentadecanoyl-Diacylglycerol kinase, EC 2.7.1.107
   1,2-Dianteisopentadecanoyl-sn-glycerol + ATP → ADP + H+ + 1,2-dianteisopentadecanoyl-sn-glycerol 3-phosphate (12-methyl-tetradecanoyl, anteiso-C15)  (cytoplasm)
   Genes: Metakosakonia_massiliensis_JC163.RAST.CDS.3014

150. isoheptadecanoyl-Diacylglycerol kinase, EC 2.7.1.107
   1,2-Diisoheptadecanoyl-sn-glycerol + ATP → ADP + H+ + 1,2-diisoheptadecanoyl-sn-glycerol 3-phosphate (15-methyl-hexadecanoyl, iso-C17)  (cytoplasm)
   Genes: Metakosakonia_massiliensis_JC163.RAST.CDS.3014

151. isohexadecanoyl-Diacylglycerol kinase, EC 2.7.1.107
   1,2-Diisohexadecanoyl-sn-glycerol + ATP → ADP + H+ + 1,2-diisohexadecanoyl-sn-glycerol 3-phosphate (14-methyl-pentadecanoyl, iso-C16)  (cytoplasm)
   Genes: Metakosakonia_massiliensis_JC163.RAST.CDS.3014

152. isopentadecanoyl-Diacylglycerol kinase, EC 2.7.1.107
   1,2-Diisopentadecanoyl-sn-glycerol + ATP → ADP + H+ + 1,2-diisopentadecanoyl-sn-glycerol 3-phosphate (13-methyl-tetradecanoyl, iso-C15)  (cytoplasm)
   Genes: Metakosakonia_massiliensis_JC163.RAST.CDS.3014

153. isotetradecanoyl-Diacylglycerol kinase, EC 2.7.1.107
   1,2-Diisotetradecanoyl-sn-glycerol + ATP → ADP + H+ + 1,2-diisotetradecanoyl-sn-glycerol 3-phosphate (12-methyl-tridecanoyl, iso-C14)  (cytoplasm)
   Genes: Metakosakonia_massiliensis_JC163.RAST.CDS.3014

154. Lysophospholipase L1 (2-acylglycerophosphoethanolamine, n-C12:0), EC 3.1.1.5
   1-Acyl-sn-glycero-3-phosphoethanolamine (n-C12:0) + H2O → laurate + sn-Glycero-3-phosphoethanolamine + H+  (cytoplasm)
   Genes: Metakosakonia_massiliensis_JC163.RAST.CDS.4777

155. Glycerophosphodiester phosphodiesterase (Glycerophosphoethanolamine), EC 3.1.4.46
   sn-Glycero-3-phosphoethanolamine + H2O → Ethanolamine + Glycerol 3-phosphate + H+  (cytoplasm)
   Genes: Metakosakonia_massiliensis_JC163.RAST.CDS.4023

156. Lysophospholipase L1 (2-acylglycerophosphoethanolamine, n-C14:0), EC 3.1.1.5
   1-Acyl-sn-glycero-3-phosphoethanolamine (n-C14:0) + H2O → sn-Glycero-3-phosphoethanolamine + H+ + tetradecanoate (n-C14:0)  (cytoplasm)
   Genes: Metakosakonia_massiliensis_JC163.RAST.CDS.4777

157. Lysophospholipase L1 (2-acylglycerophosphoethanolamine, n-C14:1), EC 3.1.1.5
   1-Acyl-sn-glycero-3-phosphoethanolamine (n-C14:1) + H2O → sn-Glycero-3-phosphoethanolamine + H+ + tetradecenoate (n-C14:1)  (cytoplasm)
   Genes: Metakosakonia_massiliensis_JC163.RAST.CDS.4777

158. Lysophospholipase L1 (2-acylglycerophosphoethanolamine, n-C16:0), EC 3.1.1.5
   1-Acyl-sn-glycero-3-phosphoethanolamine (n-C16:0) + H2O → sn-Glycero-3-phosphoethanolamine + H+ + Hexadecanoate (n-C16:0)  (cytoplasm)
   Genes: Metakosakonia_massiliensis_JC163.RAST.CDS.4777

159. Lysophospholipase L1 (2-acylglycerophosphoethanolamine, n-C16:1), EC 3.1.1.5
   1-Acyl-sn-glycero-3-phosphoethanolamine (n-C16:1) + H2O → sn-Glycero-3-phosphoethanolamine + H+ + Hexadecenoate (n-C16:1)  (cytoplasm)
   Genes: Metakosakonia_massiliensis_JC163.RAST.CDS.4777

160. Lysophospholipase L1 (2-acylglycerophosphoethanolamine, n-C18:0), EC 3.1.1.5
   1-Acyl-sn-glycero-3-phosphoethanolamine (n-C18:0) + H2O → sn-Glycero-3-phosphoethanolamine + H+ + octadecanoate (n-C18:0)  (cytoplasm)
   Genes: Metakosakonia_massiliensis_JC163.RAST.CDS.4777

161. Lysophospholipase L1 (2-acylglycerophosphoethanolamine, n-C18:1), EC 3.1.1.5
   1-Acyl-sn-glycero-3-phosphoethanolamine (n-C18:1) + H2O → sn-Glycero-3-phosphoethanolamine + H+ + octadecenoate (n-C18:1)  (cytoplasm)
   Genes: Metakosakonia_massiliensis_JC163.RAST.CDS.4777

162. Lysophospholipase L1 (2-acylglycerophosphoglycerol, n-C12:0), EC 3.1.1.5
   1-Acyl-sn-glycero-3-phosphoglycerol (n-C12:0) + H2O → laurate + Glycerophosphoglycerol + H+  (cytoplasm)
   Genes: Metakosakonia_massiliensis_JC163.RAST.CDS.4777

163. Glycerophosphodiester phosphodiesterase (Glycerophosphoglycerol), EC 3.1.4.46
   Glycerophosphoglycerol + H2O → Glycerol 3-phosphate + Glycerol + H+  (cytoplasm)
   Genes: Metakosakonia_massiliensis_JC163.RAST.CDS.4023

164. Lysophospholipase L1 (2-acylglycerophosphoglycerol, n-C14:0), EC 3.1.1.5
   1-Acyl-sn-glycero-3-phosphoglycerol (n-C14:0) + H2O → Glycerophosphoglycerol + H+ + tetradecanoate (n-C14:0)  (cytoplasm)
   Genes: Metakosakonia_massiliensis_JC163.RAST.CDS.4777

165. Lysophospholipase L1 (2-acylglycerophosphoglycerol, n-C14:1), EC 3.1.1.5
   1-Acyl-sn-glycero-3-phosphoglycerol (n-C14:1) + H2O → Glycerophosphoglycerol + H+ + tetradecenoate (n-C14:1)  (cytoplasm)
   Genes: Metakosakonia_massiliensis_JC163.RAST.CDS.4777

166. Lysophospholipase L1 (2-acylglycerophosphoglycerol, n-C16:0), EC 3.1.1.5
   1-Acyl-sn-glycero-3-phosphoglycerol (n-C16:0) + H2O → Glycerophosphoglycerol + H+ + Hexadecanoate (n-C16:0)  (cytoplasm)
   Genes: Metakosakonia_massiliensis_JC163.RAST.CDS.4777

167. Lysophospholipase L1 (2-acylglycerophosphoglycerol, n-C16:1), EC 3.1.1.5
   1-Acyl-sn-glycero-3-phosphoglycerol (n-C16:1) + H2O → Glycerophosphoglycerol + H+ + Hexadecenoate (n-C16:1)  (cytoplasm)
   Genes: Metakosakonia_massiliensis_JC163.RAST.CDS.4777

168. Lysophospholipase L1 (2-acylglycerophosphoglycerol, n-C18:0), EC 3.1.1.5
   1-Acyl-sn-glycero-3-phosphoglycerol (n-C18:0) + H2O → Glycerophosphoglycerol + H+ + octadecanoate (n-C18:0)  (cytoplasm)
   Genes: Metakosakonia_massiliensis_JC163.RAST.CDS.4777

169. Lysophospholipase L1 (2-acylglycerophosphoglycerol, n-C18:1), EC 3.1.1.5
   1-Acyl-sn-glycero-3-phosphoglycerol (n-C18:1) + H2O → Glycerophosphoglycerol + H+ + octadecenoate (n-C18:1)  (cytoplasm)
   Genes: Metakosakonia_massiliensis_JC163.RAST.CDS.4777

170. Lysophospholipase L2 (2-acylglycerophosphotidate, n-C12:0), EC 3.1.1.5
   2-dodecanoyl-sn-glycerol 3-phosphate + H2O → laurate + Glycerol 3-phosphate + 2 H+  (cytoplasm)
   Genes: Metakosakonia_massiliensis_JC163.RAST.CDS.4777

171. Lysophospholipase L2 (2-acylglycerophosphotidate, n-C14:0), EC 3.1.1.5
   2-tetradecanoyl-sn-glycerol 3-phosphate + H2O → Glycerol 3-phosphate + 2 H+ + tetradecanoate (n-C14:0)  (cytoplasm)
   Genes: Metakosakonia_massiliensis_JC163.RAST.CDS.4777

172. Lysophospholipase L2 (2-acylglycerophosphotidate, n-C14:1), EC 3.1.1.5
   2-tetradec-7-enoyl-sn-glycerol 3-phosphate + H2O → Glycerol 3-phosphate + 2 H+ + tetradecenoate (n-C14:1)  (cytoplasm)
   Genes: Metakosakonia_massiliensis_JC163.RAST.CDS.4777

173. Lysophospholipase L2 (2-acylglycerophosphotidate, n-C16:0), EC 3.1.1.5
   2-hexadecanoyl-sn-glycerol 3-phosphate + H2O → Glycerol 3-phosphate + 2 H+ + Hexadecanoate (n-C16:0)  (cytoplasm)
   Genes: Metakosakonia_massiliensis_JC163.RAST.CDS.4777

174. Lysophospholipase L2 (2-acylglycerophosphotidate, n-C16:1), EC 3.1.1.5
   2-hexadec-9-enoyl-sn-glycerol 3-phosphate + H2O → Glycerol 3-phosphate + 2 H+ + Hexadecenoate (n-C16:1)  (cytoplasm)
   Genes: Metakosakonia_massiliensis_JC163.RAST.CDS.4777

175. Lysophospholipase L2 (2-acylglycerophosphotidate, n-C18:0), EC 3.1.1.5
   2-octadecanoyl-sn-glycerol 3-phosphate + H2O → Glycerol 3-phosphate + 2 H+ + octadecanoate (n-C18:0)  (cytoplasm)
   Genes: Metakosakonia_massiliensis_JC163.RAST.CDS.4777

176. Lysophospholipase L2 (2-acylglycerophosphotidate, n-C18:1), EC 3.1.1.5
   2-octadec-11-enoyl-sn-glycerol 3-phosphate + H2O → Glycerol 3-phosphate + 2 H+ + octadecenoate (n-C18:1)  (cytoplasm)
   Genes: Metakosakonia_massiliensis_JC163.RAST.CDS.4777

177. Lysophospholipase L2 (2-acylglycerophosphoethanolamine, n-C12:0), EC 3.1.1.5
   2-Acyl-sn-glycero-3-phosphoethanolamine (n-C12:0) + H2O → laurate + sn-Glycero-3-phosphoethanolamine + H+  (cytoplasm)
   Genes: Metakosakonia_massiliensis_JC163.RAST.CDS.4777

178. Lysophospholipase L2 (2-acylglycerophosphoethanolamine, n-C14:0), EC 3.1.1.5
   2-Acyl-sn-glycero-3-phosphoethanolamine (n-C14:0) + H2O → sn-Glycero-3-phosphoethanolamine + H+ + tetradecanoate (n-C14:0)  (cytoplasm)
   Genes: Metakosakonia_massiliensis_JC163.RAST.CDS.4777

179. Lysophospholipase L2 (2-acylglycerophosphoethanolamine, n-C14:1), EC 3.1.1.5
   2-Acyl-sn-glycero-3-phosphoethanolamine (n-C14:1) + H2O → sn-Glycero-3-phosphoethanolamine + H+ + tetradecenoate (n-C14:1)  (cytoplasm)
   Genes: Metakosakonia_massiliensis_JC163.RAST.CDS.4777

180. Lysophospholipase L2 (2-acylglycerophosphoethanolamine, n-C16:0), EC 3.1.1.5
   2-Acyl-sn-glycero-3-phosphoethanolamine (n-C16:0) + H2O → sn-Glycero-3-phosphoethanolamine + H+ + Hexadecanoate (n-C16:0)  (cytoplasm)
   Genes: Metakosakonia_massiliensis_JC163.RAST.CDS.4777

181. Lysophospholipase L2 (2-acylglycerophosphoethanolamine, n-C16:1), EC 3.1.1.5
   2-Acyl-sn-glycero-3-phosphoethanolamine (n-C16:1) + H2O → sn-Glycero-3-phosphoethanolamine + H+ + Hexadecenoate (n-C16:1)  (cytoplasm)
   Genes: Metakosakonia_massiliensis_JC163.RAST.CDS.4777

182. Lysophospholipase L2 (2-acylglycerophosphoethanolamine, n-C18:0), EC 3.1.1.5
   2-Acyl-sn-glycero-3-phosphoethanolamine (n-C18:0) + H2O → sn-Glycero-3-phosphoethanolamine + H+ + octadecanoate (n-C18:0)  (cytoplasm)
   Genes: Metakosakonia_massiliensis_JC163.RAST.CDS.4777

183. Lysophospholipase L2 (2-acylglycerophosphoethanolamine, n-C18:1), EC 3.1.1.5
   2-Acyl-sn-glycero-3-phosphoethanolamine (n-C18:1) + H2O → sn-Glycero-3-phosphoethanolamine + H+ + octadecenoate (n-C18:1)  (cytoplasm)
   Genes: Metakosakonia_massiliensis_JC163.RAST.CDS.4777

184. Lysophospholipase L2 (2-acylglycerophosphoglycerol, n-C12:0), EC 3.1.1.5
   2-Acyl-sn-glycero-3-phosphoglycerol (n-C12:0) + H2O → laurate + Glycerophosphoglycerol + H+  (cytoplasm)
   Genes: Metakosakonia_massiliensis_JC163.RAST.CDS.4777

185. Lysophospholipase L2 (2-acylglycerophosphoglycerol, n-C14:0), EC 3.1.1.5
   2-Acyl-sn-glycero-3-phosphoglycerol (n-C14:0) + H2O → Glycerophosphoglycerol + H+ + tetradecanoate (n-C14:0)  (cytoplasm)
   Genes: Metakosakonia_massiliensis_JC163.RAST.CDS.4777

186. Lysophospholipase L2 (2-acylglycerophosphoglycerol, n-C14:1), EC 3.1.1.5
   2-Acyl-sn-glycero-3-phosphoglycerol (n-C14:1) + H2O → Glycerophosphoglycerol + H+ + tetradecenoate (n-C14:1)  (cytoplasm)
   Genes: Metakosakonia_massiliensis_JC163.RAST.CDS.4777

187. Lysophospholipase L2 (2-acylglycerophosphoglycerol, n-C16:0), EC 3.1.1.5
   2-Acyl-sn-glycero-3-phosphoglycerol (n-C16:0) + H2O → Glycerophosphoglycerol + H+ + Hexadecanoate (n-C16:0)  (cytoplasm)
   Genes: Metakosakonia_massiliensis_JC163.RAST.CDS.4777

188. Lysophospholipase L2 (2-acylglycerophosphoglycerol, n-C16:1), EC 3.1.1.5
   2-Acyl-sn-glycero-3-phosphoglycerol (n-C16:1) + H2O → Glycerophosphoglycerol + H+ + Hexadecenoate (n-C16:1)  (cytoplasm)
   Genes: Metakosakonia_massiliensis_JC163.RAST.CDS.4777

189. Lysophospholipase L2 (2-acylglycerophosphoglycerol, n-C18:0), EC 3.1.1.5
   2-Acyl-sn-glycero-3-phosphoglycerol (n-C18:0) + H2O → Glycerophosphoglycerol + H+ + octadecanoate (n-C18:0)  (cytoplasm)
   Genes: Metakosakonia_massiliensis_JC163.RAST.CDS.4777

190. Lysophospholipase L2 (2-acylglycerophosphoglycerol, n-C18:1), EC 3.1.1.5
   2-Acyl-sn-glycero-3-phosphoglycerol (n-C18:1) + H2O → Glycerophosphoglycerol + H+ + octadecenoate (n-C18:1)  (cytoplasm)
   Genes: Metakosakonia_massiliensis_JC163.RAST.CDS.4777

Subsystem: Glycerophospholipid metabolism